Trans-cinnamate biosynthesis in Cucumis sativus

Class: Phenylpropanoid metabolism. Proteins placed by automatic annotation (unreviewed entries).

Sub-pathway: trans-cinnamate from L-phenylalanine
Step 1 of 1: phenylalanine ammonia-lyase (EC 4.3.1.24); phenylalanine/tyrosine ammonia-lyase (EC 4.3.1.25). Genes: PAL (G8HZH6), Csa_6G147460 (A0A0A0KEL3), Csa_6G445240 (A0A0A0KEP3), Csa_6G445780 (A0A0A0KEP7), Csa_6G445760 (A0A0A0KF39), Csa_6G405960 (A0A0A0KG52), Csa_6G445770 (A0A0A0KH72), Csa_6G445750 (A0A0A0KID7), Csa_6G446290 (A0A0A0KIE0), Csa_6G445740 (A0A0A0KK73), Csa_4G008780 (A0A0A0KTN3), Csa_4G008760 (A0A0A0KTW0), Csa_4G008770 (A0A0A0KVS6), Csa_4G008250 (A0A0A0KYQ0), Csa_1G590300 (A0A0A0LYZ4)
  L-phenylalanine = (E)-cinnamate + NH4(+) [RHEA:21384]
